Isoprenoid biosynthesis in Candidatus Reidiella endopervernicosa

Genome GCF_013343005.1 (Gammaproteobacteria); 7 of 18 orthologous groups present.

- GpsA, Glycerol-3-phosphate dehydrogenase (COG0240; EC 1.1.1.94): HUE57_RS03415 (WP_078484089.1, 335 aa)
- Dxr, 1-deoxy-D-xylulose 5-phosphate reductoisomerase (COG0743; EC 1.1.1.267): HUE57_RS12950 (WP_078482970.1, 394 aa)
- IspA, Geranylgeranyl pyrophosphate synthase (COG0142; EC 2.5.1.10): HUE57_RS14870 (WP_078484725.1, 295 aa), HUE57_RS16650 (WP_078482859.1, 323 aa)
- IspD, 2-C-methyl-D-erythritol 4-phosphate cytidylyltransferase (COG1211; EC 2.7.7.60): HUE57_RS12870 (WP_078482961.1, 237 aa)
- IspE, 4-diphosphocytidyl-2-C-methyl-D-erythritol 2-phosphate synthase (COG1947; EC 2.7.1.148): HUE57_RS06645 (WP_078484881.1, 283 aa)
- IspF, 2-C-methyl-D-erythritol 2,4-cyclodiphosphate synthase (COG0245; EC 4.6.1.12): HUE57_RS12865 (WP_078482962.1, 158 aa)
- IspG, 4-hydroxy-3-methylbut-2-enyl diphosphate synthase IspG/GcpE (COG0821; EC 1.17.7.1;EC 1.17.7.3): HUE57_RS13800 (WP_078482223.1, 363 aa)
Not found in this genome: GlpA (COG0578), DAK1 (COG2376), GldA (COG0371), PksG (COG3425), HMG1 (COG1257), ERG12 (COG1577), ERG8 (COG3890), MVD1 (COG3407), Idi (COG1443), LldD (COG1304), IspH (COG0761)
